Glycolysis / Gluconeogenesis in Chlamydia trachomatis 434 Bu
Subsystem of EMBL GEMs Chlamydia trachomatis 434 Bu, a genome-scale metabolic model of Chlamydia trachomatis 434 Bu. It holds 20 reactions and 16 genes.
The model file names no subsystems; reactions are grouped by the subsystem or pathway that their identifiers have in BiGG, VMH, KEGG or MetaCyc, so a group may be only a fragment of its pathway.

- D-Glycerate 2-phosphate ⇌ H2O + Phosphoenolpyruvate in the cytosol. Enolase (EC 4.2.1.11), encoded by YP_001654920.1.
- ADP + H+ + Phosphoenolpyruvate → ATP + Pyruvate in the cytosol. Pyruvate kinase (EC 2.7.1.40), encoded by YP_001654661.1.
- D-Glucose 1-phosphate + H2O → D-Glucose + Phosphate in the periplasm. Glucose-1-phosphatase (EC 3.1.3.10), encoded by YP_001654821.1.
- Beta D glucose 6 phosphate ⇌ D-Fructose 6-phosphate in the cytosol. Glucose 6 phosphate isomerase (EC 5.3.1.9), encoded by YP_001654706.1.
- ATP + D-Fructose 6-phosphate → ADP + D-Fructose 1,6-bisphosphate + H+ in the cytosol. Phosphofructokinase (EC 2.7.1.11), encoded by YP_001654535.1.
- D-Fructose 1,6-bisphosphate ⇌ Dihydroxyacetone phosphate + Glyceraldehyde 3-phosphate in the cytosol. Fructose-bisphosphate aldolase (EC 4.1.2.13), encoded by YP_001654543.1.
- Dihydroxyacetone phosphate ⇌ Glyceraldehyde 3-phosphate in the cytosol. Triose-phosphate isomerase (EC 5.3.1.1), encoded by YP_001654153.1 or YP_001654656.1.
- Glyceraldehyde 3-phosphate + NAD+ + Phosphate ⇌ 3-Phospho-D-glyceroyl phosphate + H+ + NADH in the cytosol. Glyceraldehyde-3-phosphate dehydrogenase (EC 1.2.1.59), encoded by YP_001654838.1.
- 3-Phospho-D-glycerate + ATP ⇌ 3-Phospho-D-glyceroyl phosphate + ADP in the cytosol. Phosphoglycerate kinase (EC 2.7.2.3), encoded by YP_001654153.1.
- D-Fructose 6-phosphate + Diphosphate → D-Fructose 1,6-bisphosphate + H+ + Phosphate in the cytosol. Phosphofructokinase (ppi-dependent (EC 2.7.1.90), encoded by YP_001654533.1.
- D-Glucose 6-phosphate ⇌ D-Fructose 6-phosphate in the cytosol. Glucose-6-phosphate isomerase (EC 5.3.1.9), encoded by YP_001654706.1.
- NAD+ + Dihydrolipolprotein → H+ + NADH + Lipoylprotein in the cytosol. Glycine-cleavage complex (EC 1.8.1.4), encoded by YP_001654890.1.
- GTP + Oxaloacetate → CO2 + GDP + Phosphoenolpyruvate in the cytosol. PEPCK re (EC 4.1.1.32), encoded by YP_001654170.1.
- D-Glycerate 2-phosphate ⇌ 3-Phospho-D-glycerate in the cytosol. Phosphoglycerate mutase (EC 5.4.2.12), encoded by YP_001654182.1.
- D-Glucose 1-phosphate + H2O → D-Glucose + Phosphate in the cytosol. Glucose-1-phosphatase (EC 3.1.3.10), no gene assigned.
- Glycogen → Branching glycogen in the cytosol. 1,4-alpha-glucan branching enzyme (glycogen -> bglycogen) (EC 2.4.1.18), encoded by YP_001654330.1.
- Branching glycogen → Glycogen in the cytosol. Glycogen debranching enzyme (bglycogen -> glycogen) (EC 2.4.1.18), no gene assigned.
- Glycogen + Phosphate → D-Glucose 1-phosphate in the cytosol. Glycogen phosphorylase, encoded by YP_001654330.1 or YP_001654577.1.
- ATP + D-Glucose 1-phosphate + H+ → ADPglucose + Diphosphate in the cytosol. Glucose-1-phosphate adenylyltransferase (EC 2.7.7.27), encoded by YP_001654821.1.
- ADPglucose → ADP + Glycogen + H+ in the cytosol. Glycogen synthase (ADPGlc) (EC 2.4.1.21), encoded by YP_001654258.1.